Oxidative phosphorylation in Actinokineospora auranticolor

Class: Energy metabolism. Proteins placed by automatic annotation (unreviewed entries).

Member: cytochrome-c oxidase (EC 7.1.1.9). Genes: CLV40_104159 (A0A2S6GUJ1)
  4 Fe(II)-[cytochrome c] + O2 + 8 H(+)(in) = 4 Fe(III)-[cytochrome c] + 2 H2O + 4 H(+)(out) [RHEA:11436]
